One subsystem of AGORA2 Gabonia massiliensis DSM 100571, a genome-scale metabolic model of Gabonia massiliensis DSM 100571, version 2.01: 17 reactions and 7 genes.
Reactions are grouped by the subsystem they have in other AGORA2 strains.

1. Hydroxybenzoate octaprenyltransferase, EC 2.5.1.39
   4-hydroxybenzoate + all-trans-Octaprenyl diphosphate -> 3-Octaprenyl-4-hydroxybenzoate + Diphosphate  (cytoplasm)

2. Octaprenyl-hydroxybenzoate decarboxylase, EC 4.1.1.-
   3-Octaprenyl-4-hydroxybenzoate + proton -> 2-Octaprenylphenol + Carbon dioxide  (cytoplasm)

3. 2-Octaprenylphenol hydroxylase (anaerobic)
   2-Octaprenylphenol + 2 ATP + 3 Water + Nicotinamide adenine dinucleotide -> 2-Octaprenyl-6-hydroxyphenol + 2 ADP + 3 proton + Nicotinamide adenine dinucleotide - reduced + 2 hydrogenphosphate  (cytoplasm)

4. 2-octaprenyl-6-hydroxyphenol methylase, EC 2.1.1.222, 2.1.1.64
   2-Octaprenyl-6-hydroxyphenol + S-Adenosyl-L-methionine -> 2-Octaprenyl-6-methoxyphenol + S-Adenosyl-L-homocysteine + proton  (cytoplasm)

5. 2-octaprenyl-6-methoxyphenol hydroxylase (anaerobic), EC 1.14.13.-
   2-Octaprenyl-6-methoxyphenol + 2 ATP + 3 Water + Nicotinamide adenine dinucleotide -> 2-Octaprenyl-6-methoxy-1,4-benzoquinol + 2 ADP + 3 proton + Nicotinamide adenine dinucleotide - reduced + 2 hydrogenphosphate  (cytoplasm)

6. 2-Octaprenyl-6-methoxy-benzoquinol methylase, EC 2.1.1.201
   2-Octaprenyl-6-methoxy-1,4-benzoquinol + S-Adenosyl-L-methionine -> 2-Octaprenyl-3-methyl-6-methoxy- 1,4-benzoquinol + S-Adenosyl-L-homocysteine + proton  (cytoplasm)

7. 2-Octaprenyl-3-methyl-6-methoxy-1,4-benzoquinol hydroxylase (anaerobic), EC 1.14.13.-
   2-Octaprenyl-3-methyl-6-methoxy- 1,4-benzoquinol + 2 ATP + 3 Water + Nicotinamide adenine dinucleotide -> 2-Octaprenyl-3-methyl-5-hydroxy-6-methoxy-1,4-benzoquinol + 2 ADP + 3 proton + Nicotinamide adenine dinucleotide - reduced + 2 hydrogenphosphate  (cytoplasm)

8. 3-Dimethylubiquinonol 3-methyltransferase, EC 2.1.1.64
   2-Octaprenyl-3-methyl-5-hydroxy-6-methoxy-1,4-benzoquinol + S-Adenosyl-L-methionine -> S-Adenosyl-L-homocysteine + proton + Ubiquinol-8  (cytoplasm)

9. isochorismate synthase, EC 5.4.99.6
   chorismate <-> Isochorismate  (cytoplasm)
   Genes: BN2628_RS08455 or BN2628_RS08455

10. 2-succinyl-5-enolpyruvyl-6-hydroxy-3-cyclohexene-1-carboxylic-acid synthase, EC 2.2.1.9
   2-Oxoglutarate + proton + Isochorismate -> 2-Succinyl-5-enolpyruvyl-6-hydroxy-3-cyclohexene-1-carboxylate + Carbon dioxide  (cytoplasm)
   Genes: BN2628_RS08450

11. 2-succinyl-6-hydroxy-2,4-cyclohexadiene-1-carboxylate synthase, EC 4.2.99.20
   2-Succinyl-5-enolpyruvyl-6-hydroxy-3-cyclohexene-1-carboxylate -> 2-Succinyl-6-hydroxy-2,4-cyclohexadiene-1-carboxylate + Pyruvate  (cytoplasm)

12. O-succinylbenzoate-CoA synthase, EC 4.2.1.-
   2-Succinyl-6-hydroxy-2,4-cyclohexadiene-1-carboxylate -> Water + o-Succinylbenzoate  (cytoplasm)
   Genes: BN2628_RS08410

13. o-succinylbenzoate-CoA ligase, EC 6.2.1.26
   ATP + Coenzyme A + o-Succinylbenzoate -> AMP + Diphosphate + O-Succinylbenzoyl-CoA  (cytoplasm)
   Genes: BN2628_RS08405

14. 1,4-dihydroxy-2-naphthoyl-CoA synthase
   proton + O-Succinylbenzoyl-CoA -> 1,4-Dihydroxy-2-naphthoyl-CoA + Water  (cytoplasm)
   Genes: BN2628_RS08415

15. naphthoate synthase, EC 4.1.3.36
   O-Succinylbenzoyl-CoA -> Coenzyme A + 1,4-Dihydroxy-2-naphthoate  (cytoplasm)
   Genes: BN2628_RS08415

16. 1,4-dihydroxy-2-naphthoate octaprenyltransferase, EC 2.5.1.74
   1,4-Dihydroxy-2-naphthoate + proton + all-trans-Octaprenyl diphosphate -> 2-Demethylmenaquinol 8 + Carbon dioxide + Diphosphate  (cytoplasm)
   Genes: BN2628_RS07625

17. S-adenosylmethione:2-demthylmenaquinole methyltransferase (menaquinone 8), EC 2.1.1.163
   2-Demethylmenaquinol 8 + S-Adenosyl-L-methionine -> S-Adenosyl-L-homocysteine + proton + Menaquinol 8  (cytoplasm)
   Genes: BN2628_RS06730

Genes: BN2628_RS06730, BN2628_RS07625, BN2628_RS08415, BN2628_RS08455, BN2628_RS08450, BN2628_RS08405, BN2628_RS08410

Subsystem: Ubiquinone and other terpenoid-quinone biosynthesis